Organism: Homo sapiens
Category: Metabolite Pathway / Metabolic

## Reactions among these elements
1. Malonyl-CoA => Acetyl-CoA + Carbon dioxide; catalysed by Malonyl-CoA decarboxylase, mitochondrial (MLYCD)
2. Acetyl-CoA + L-Carnitine <=> L-Acetylcarnitine + Coenzyme A; catalysed by Carnitine O-acetyltransferase (CRAT)
3. L-Acetylcarnitine + L-Carnitine => Acetyl-CoA + Coenzyme A; catalysed by Carnitine O-acetyltransferase (CRAT)
4. Acetyl-CoA => Malonyl-CoA; catalysed by Acetyl-CoA carboxylase 1 (ACACA)

## Proteins
Carnitine O-palmitoyltransferase 1, liver isoform (CPT1A, P50416); Long-chain fatty acid transport protein 1 (SLC27A1, Q6PCB7); Mitochondrial carnitine/acylcarnitine carrier protein (SLC25A20, O43772); Long-chain-fatty-acid--CoA ligase 1 (ACSL1, P33121); Acetyl-CoA carboxylase 1 (ACACA, Q13085); Malonyl-CoA decarboxylase, mitochondrial (MLYCD, O95822); Carnitine O-palmitoyltransferase 2, mitochondrial (CPT2, P23786); Carnitine O-acetyltransferase (CRAT, P43155); Transporter

## Genes in the diagram
SLC22A5

## Compounds and other labels in the diagram
Acetyl-CoA; Adenosine monophosphate; Adenosine triphosphate; Biotin; Carbon dioxide; Coenzyme A; Fatty Acids; L-Acetylcarnitine; L-Carnitine; Magnesium; Malonyl-CoA; Manganese; Pyrophosphate

## Summary
(4Z,7Z,10Z,13Z)-15-{3-[(2Z)-pent-2-en-1-yl]oxiran-2-yl}pentadeca-4,7,10,13-tetraenoylcarnitine is an acylcarnitine. The general role of acylcarnitines is to transport acyl-groups, organic acids and fatty acids, from the cytoplasm into the mitochondria so that they can be broken down to produce energy. As part of this process, (4Z,7Z,10Z,13Z)-15-{3-[(2Z)-pent-2-en-1-yl]oxiran-2-yl}pentadeca-4,7,10,13-tetraenoic acid is first transported into the cell via the long-chain fatty acid transport protein 1 (FATP1). Once inside the cell it undergoes a reaction to form an acyl-CoA derivative called (4Z,7Z,10Z,13Z)-15-{3-[(2Z)-pent-2-en-1-yl]oxiran-2-yl}pentadeca-4,7,10,13-tetraenoyl-CoA. This reaction is facilitated by the long-chain fatty-acid CoA ligase 1 protein, which adds a CoA moiety to appropriate acyl groups. Many acyl-CoA groups will then further react with other zwitterionic compounds such as carnitine (to form acylcarnitines) and amino acids (to form acyl amides). The carnitine needed to form acylcarnitines inside the cell is transported into the cell by the organic cation/carnitine transporter 2. In forming an acylcarnitine derivative, (4Z,7Z,10Z,13Z)-15-{3-[(2Z)-pent-2-en-1-yl]oxiran-2-yl}pentadeca-4,7,10,13-tetraenoyl-CoA reacts with L-carnitine to form (4Z,7Z,10Z,13Z)-15-{3-[(2Z)-pent-2-en-1-yl]oxiran-2-yl}pentadeca-4,7,10,13-tetraenoylcarnitine. This reaction is catalyzed by carnitine O-palmitoyltransferase. This enzyme resides in the mitochondrial outer membrane. While this reaction takes place, the (4Z,7Z,10Z,13Z)-15-{3-[(2Z)-pent-2-en-1-yl]oxiran-2-yl}pentadeca-4,7,10,13-tetraenoylcarnitine is moved into the mitochondrial intermembrane space. Following the reaction, the newly synthesized acylcarnitine is transported into the mitochondrial matrix by a mitochondrial carnitine/acylcarnitine carrier protein found in the mitochondrial inner membrane. Once in the matrix, (4Z,7Z,10Z,13Z)-15-{3-[(2Z)-pent-2-en-1-yl]oxiran-2-yl}pentadeca-4,7,10,13-tetraenoylcarnitine can react with the carnitine O-palmitoyltransferase 2 enzyme found in the mitochondrial inner membrane to once again form (4Z,7Z,10Z,13Z)-15-{3-[(2Z)-pent-2-en-1-yl]oxiran-2-yl}pentadeca-4,7,10,13-tetraenoyl-CoA and L-carnitine. (4Z,7Z,10Z,13Z)-15-{3-[(2Z)-pent-2-en-1-yl]oxiran-2-yl}pentadeca-4,7,10,13-tetraenoyl-CoA then enters into the mitochondrial beta-oxidation pathway to form aceytl-CoA. Acetyl-CoA can go on to enter the TCA cycle, or it can react with L-carnitine to form L-acetylcarnitine in a reaction catalyzed by Carnitine O-acetyltransferase. This reaction can occur in both directions, and L-acetylcarnitine and CoA can react to form acetyl-CoA and L-carnitine in certain circumstances. Finally, acetyl-CoA in the cytosol can be catalyzed by acetyl-CoA carboxylase 1 to form malonyl-CoA, which inhibits the action of carnitine O-palmitoyltransferase 1, thereby preventing (4Z,7Z,10Z,13Z)-15-{3-[(2Z)-pent-2-en-1-yl]oxiran-2-yl}pentadeca-4,7,10,13-tetraenoylcarnitine from forming and thereby preventing it from being transported into the mitochondria.

## References
PMID 1607358, PMID 8584017, PMID 14702039, PMID 12189492, PMID 7892212

Pathway: Acylcarnitine (4Z,7Z,10Z,13Z)-15-{3-[(2Z)-pent-2-en-1-yl]oxiran-2-yl}pentadeca-4,7,10,13-tetraenoylcarnitine (SMP0123561, PW125017)